Protein homeostasis > ubiquitin-proteasome system > ubiquitin-fold protein conjugation > Cullin-based ubiquitylation complexes > CUL4-DDB1 E3 ubiquitin ligase complexes > substrate adaptor activities > substrate adaptor (ABD1)
Chara braunii, MapMan bin assignment (PLAZA 5.0)

Identifier: 19.2.2.8.3.4.2
Parent bin: Protein homeostasis > ubiquitin-proteasome system > ubiquitin-fold protein conjugation > Cullin-based ubiquitylation complexes > CUL4-DDB1 E3 ubiquitin ligase complexes > substrate adaptor activities

Genes assigned to this bin (1):
- CBR_g26405
